Solute transport > primary active transport > P-type ATPase superfamily > P5 family
Utricularia gibba, MapMan bin assignment (PLAZA 5.0)

Identifier: 24.1.2.5
Parent bin: Solute transport > primary active transport > P-type ATPase superfamily
Child terms with annotated genes: Solute transport > primary active transport > P-type ATPase superfamily > P5 family > P5-type cation-transporting ATPase (MIA) (1)

Solute transport > primary active transport > P-type ATPase superfamily > P5 family > P5-type cation-transporting ATPase (MIA) (1):
- unitig_0.g1012
